Basal transcription factors - Ricinus communis (castor bean)
KEGG pathway rcu03022
Organism: Ricinus communis (castor bean) (Eukaryotes > Plants > Eudicots > Spurge family)
Genes are placed on KEGG's reference pathway by orthology. The organism may not use every step.
Class: Genetic Information Processing > Transcription

Genes
- 8284112: transcription initiation factor IIA large subunit isoform X1 [K03122]
- 8280342: transcription initiation factor IIA subunit 2 [K03123]
- 8274320: transcription initiation factor IIB isoform X2 [K03124]
- 8273404: plant-specific TFIIB-related protein 1 isoform X1 [K03124]
- 8259359: transcription initiation factor IIB-2 [K03124]
- 8280583: TATA-box-binding protein 2 [K03120]
- 8287282: TATA-box-binding protein [K03120]
- 8276528: TATA-box-binding protein 2 [K03120]
- 8266839: transcription initiation factor TFIID subunit 1 isoform X1 [K03125; EC 2.3.1.48, 2.7.11.1]
- 107262570: transcription initiation factor TFIID subunit 2 isoform X1 [K03128]
- 8269074: transcription initiation factor TFIID subunit 7 [K03132]
- 8271096: transcription initiation factor TFIID subunit 8 [K14649]
- 8289050: transcription initiation factor TFIID subunit 8 [K14649]
- 8284501: transcription initiation factor TFIID subunit 8 [K14649]
- 8265219: transcription initiation factor TFIID subunit 10 isoform X1 [K03134]
- 8274193: transcription initiation factor TFIID subunit 5 isoform X1 [K03130]
- 8288510: transcription initiation factor TFIID subunit 4b isoform X1 [K03129]
- 8284104: transcription initiation factor TFIID subunit 4b isoform X1 [K03129]
- 8284660: transcription initiation factor TFIID subunit 12b [K03126]
- 8267130: transcription initiation factor TFIID subunit 12 isoform X1 [K03126]
- 8265573: transcription initiation factor TFIID subunit 6 [K03131]
- 8268134: transcription initiation factor TFIID subunit 6 [K03131]
- 8284646: transcription initiation factor TFIID subunit 9 [K03133]
- 8273753: transcription initiation factor TFIID subunit 11 [K03135]
- 8267365: transcription initiation factor TFIID subunit 13 [K03127]
- 8266407: general transcription factor IIE subunit 1 [K03136]
- 8265456: general transcription factor IIE subunit 2 [K03137]
- 8262644: transcription initiation factor IIF subunit alpha [K03138]
- 8260134: transcription initiation factor IIF subunit alpha [K03138]
- 8275805: transcription initiation factor IIF subunit beta [K03139; EC 5.6.2.-]
- 8261825: general transcription factor IIF subunit 2 isoform X1 [K03139; EC 5.6.2.-]
- 8267682: general transcription and DNA repair factor IIH subunit TFB1-1 [K03141]
- 8286024: general transcription factor IIH subunit 2 [K03142]
- 8276554: general transcription and DNA repair factor IIH subunit TFB4 isoform X1 [K03143]
- 8275581: general transcription and DNA repair factor IIH subunit TFB2 isoform X1 [K03144]
- 8287410: general transcription and DNA repair factor IIH helicase subunit XPB1 isoform X2 [K10843; EC 5.6.2.4]
- 8272056: general transcription and DNA repair factor IIH helicase subunit XPD isoform X1 [K10844; EC 5.6.2.3]
- 107262487: general transcription and DNA repair factor IIH subunit TFB5 [K10845]
- 8275727: cyclin-dependent kinase D-3 [K02202; EC 2.7.11.22, 2.7.11.23]
- 8265933: uncharacterized protein LOC8265933 [K10842]
- 8287059: cyclin-H1-1 isoform X1 [K06634]
